AGORA2 Leuconostoc carnosum JB16: Vitamin B12 metabolism
Organism: Leuconostoc carnosum JB16
6 reactions.
Reactions are grouped by the subsystem they have in other AGORA2 strains.

- ATP + Cobinamide + H+ <=> Adenosyl cobinamide + triphosphate(5-) in the cytoplasm. Cobinamide adenyltransferase (EC 2.5.1.17), no gene assigned.
- Adenosyl cobinamide + ATP => Adenosyl cobinamide phosphate + ADP + H+ in the cytoplasm. Adenosyl cobinamide kinase (EC 2.7.1.156), no gene assigned.
- Adenosyl cobinamide phosphate + GTP + H+ => Adenosine-GDP-cobinamide + Diphosphate in the cytoplasm. Adenosyl cobinamide phosphate guanyltransferase (EC 2.7.1.156), no gene assigned.
- Adenosine-GDP-cobinamide + N1-(alpha-D-ribosyl)-5,6-dimethylbenzimidazole => Adenosylcobalamin + GMP + H+ in the cytoplasm. Adenosylcobalamin 5-phosphate synthase (EC 3.1.3.73), no gene assigned.
- 2 S-Adenosyl-L-methionine + Coproporphyrinogen III => 2 CO2 + 2 5-Deoxyadenosine + 2 L-methionine + Protoporphyrinogen IX in the cytoplasm. Oxygen Independent coproporphyrinogen-III oxidase (EC 1.3.99.22), no gene assigned.
- N1-(5-Phospho-alpha-D-ribosyl)-5,6-dimethylbenzimidazole + H2O => phosphate + N1-(alpha-D-ribosyl)-5,6-dimethylbenzimidazole in the cytoplasm. alpha-ribazole 5-phosphate phosphatase (EC 3.1.3.-), no gene assigned.